Nutrient uptake > metal homeostasis > copper > uptake transport
Musa acuminata, MapMan bin assignment (PLAZA 5.0)

Identifier: 25.4.3.2
Parent bin: Nutrient uptake > metal homeostasis > copper
Child terms with annotated genes: Nutrient uptake > metal homeostasis > copper > uptake transport > copper transporter (COPT) (8); Nutrient uptake > metal homeostasis > copper > uptake transport > copper chaperone (CCH) (2)

Nutrient uptake > metal homeostasis > copper > uptake transport > copper transporter (COPT) (8):
Ma01_g03660, Ma02_g05010, Ma03_g09620, Ma05_g04910, Ma06_g31280, Ma06_g35410, Ma09_g13850, Ma10_g02390

Nutrient uptake > metal homeostasis > copper > uptake transport > copper chaperone (CCH) (2):
Ma06_g18740, Ma06_g09140
